A KEGG organism pathway
Organism: Hartmannibacter diazotrophicus (Prokaryotes > Bacteria > Alphaproteobacteria > Hartmannibacter)
Derived from the reference map by orthology, which does not show that the pathway is active here.

[Reactions]
- L-Glutamate => L-Glutamyl 5-phosphate. ATP + L-Glutamate <=> ADP + L-Glutamyl 5-phosphate (R00239, EC 2.7.2.11). Catalysed by glutamate 5-kinase: proB (HDIA_4046).
- L-Glutamyl 5-phosphate => L-Glutamate 5-semialdehyde. L-Glutamate 5-semialdehyde + Orthophosphate + NADP+ <=> L-Glutamyl 5-phosphate + NADPH + H+ (R03313, EC 1.2.1.41). Catalysed by glutamate-5-semialdehyde dehydrogenase: proA_1 (HDIA_3996).

This pathway is Carbapenem biosynthesis - Hartmannibacter diazotrophicus.
KEGG pathway hdi00332
Class: Metabolism > Biosynthesis of other secondary metabolites
